MapMan bin: Solute transport > porins > outer membrane porin (OEP21)
Species: Spirodela polyrhiza
Database: MapMan bin assignment (MapMan store resource 545)
Identifier: 24.4.2
Parent bin: Solute transport > porins

Genes assigned to this bin (1):
- spipo1g0053500
